Pathway: Vitamin B6 metabolism - Acidobacterium capsulatum
KEGG pathway aca00750
Organism: Acidobacterium capsulatum (Prokaryotes > Bacteria > Acidobacteriota > Acidobacterium)
Projected from a reference pathway through KEGG orthologs, so not all of it need apply to this organism.
Class: Metabolism > Metabolism of cofactors and vitamins

[Reactions]
- D-Ribose 5-phosphate + D-Glyceraldehyde 3-phosphate + L-Glutamine => Pyridoxal phosphate. D-Ribose 5-phosphate + D-Glyceraldehyde 3-phosphate + L-Glutamine <=> Pyridoxal phosphate + L-Glutamate + 3 H2O + Orthophosphate (R10089, EC 4.3.3.6). Catalysed by pyridoxal 5'-phosphate synthase pdxS subunit: ACP_0459; pyridoxal 5'-phosphate synthase pdxT subunit: ACP_0458.
- O-Phospho-4-hydroxy-L-threonine => 4-Hydroxy-L-threonine. O-Phospho-4-hydroxy-L-threonine + H2O <=> 4-Hydroxy-L-threonine + Orthophosphate (R05086, EC 4.2.3.1). Catalysed by threonine synthase: thrC1 (ACP_0228), thrC2 (ACP_3389), ACP_3416.
- Pyridoxine <=> Pyridoxal. Pyridoxine + NADP+ <=> Pyridoxal + NADPH + H+ (R01708, EC 1.1.1.65). Catalysed by pyridoxine 4-dehydrogenase: ACP_2521, ACP_2932.

[Modules complete in this genome]
- Pyridoxal phosphate biosynthesis, R5P + glyceraldehyde-3P + glutamine => pyridoxal-P (M00916)
